Ligand: MYL9
Organism: Callithrix jacchus

Receptors in cell-cell communication lists:
- CD69: listed by ConnectomeDB2025; inferred from the human pair; PMID 28783682